# Folate biosynthesis - Brasilonema sennae
KEGG pathway bsen00790
Organism: Brasilonema sennae (Prokaryotes > Bacteria > Cyanobacteriota > Brasilonema)
The steps and any description are KEGG's general ones. This genome's genes are matched to them by orthology.
Only part of this genome's gene assignments is listed here.
Class: Metabolism > Metabolism of cofactors and vitamins

PreQ1 biosynthesis, GTP => 7-Aminomethyl-7-deazaguanine (module M00988, complete in this genome):
1. GTP => Formamidopyrimidine nucleoside triphosphate. GTP + H2O <=> Formamidopyrimidine nucleoside triphosphate (R00428, EC 3.5.4.16). Catalysed by GTP cyclohydrolase IA: folE (DP114_13540).
2. Formamidopyrimidine nucleoside triphosphate => 2,5-Diaminopyrimidine nucleoside triphosphate. Formamidopyrimidine nucleoside triphosphate + H2O <=> 2,5-Diaminopyrimidine nucleoside triphosphate + Formate (R05046, EC 3.5.4.16). Catalysed by GTP cyclohydrolase IA: folE.
3. 2,5-Diaminopyrimidine nucleoside triphosphate <=> 2,5-Diamino-6-(5'-triphosphoryl-3',4'-trihydroxy-2'-oxopentyl)-amino-4-oxopyrimidine (R05048, EC 3.5.4.16). Catalysed by GTP cyclohydrolase IA: folE.
4. 2,5-Diamino-6-(5'-triphosphoryl-3',4'-trihydroxy-2'-oxopentyl)-amino-4-oxopyrimidine => 7,8-Dihydroneopterin 3'-triphosphate. 7,8-Dihydroneopterin 3'-triphosphate + H2O <=> 2,5-Diamino-6-(5'-triphosphoryl-3',4'-trihydroxy-2'-oxopentyl)-amino-4-oxopyrimidine (R04639, EC 3.5.4.16). Catalysed by GTP cyclohydrolase IA: folE.
5. 7,8-Dihydroneopterin 3'-triphosphate => 6-Carboxy-5,6,7,8-tetrahydropterin. Reaction R09959.
6. 6-Carboxy-5,6,7,8-tetrahydropterin => 7-Carboxy-7-carbaguanine. Reaction R10002.
7. 7-Carboxy-7-carbaguanine => 7-Cyano-7-carbaguanine. 2 ATP + Ammonia + 7-Carboxy-7-carbaguanine <=> 2 AMP + 2 Diphosphate + 7-Cyano-7-carbaguanine (R09978, EC 6.3.4.20). Catalysed by 7-cyano-7-deazaguanine synthase: queC (DP114_14475).
8. 7-Cyano-7-carbaguanine => 7-Aminomethyl-7-carbaguanine. Reaction R07605.

Molybdenum cofactor biosynthesis, GTP => molybdenum cofactor (module M00880, partly present):
1. GTP => (8S)-3',8-Cyclo-7,8-dihydroguanosine 5'-triphosphate. GTP + S-Adenosyl-L-methionine + Reduced acceptor <=> (8S)-3',8-Cyclo-7,8-dihydroguanosine 5'-triphosphate + 5'-Deoxyadenosine + L-Methionine + Acceptor (R09394, EC 4.1.99.22). Catalysed by GTP 3',8-cyclase: moaA (DP114_04590).
2. (8S)-3',8-Cyclo-7,8-dihydroguanosine 5'-triphosphate => Precursor Z. (8S)-3',8-Cyclo-7,8-dihydroguanosine 5'-triphosphate + H2O <=> Precursor Z + Diphosphate (R11372, EC 4.6.1.17). Catalysed by cyclic pyranopterin monophosphate synthase: moaC (DP114_09710).
3. Precursor Z => Molybdopterin. Precursor Z + 2 Thiocarboxy-[sulfur-carrier protein] <=> Molybdopterin + 2 Sulfur-carrier protein (R09395, EC 2.8.1.12). Catalysed by molybdopterin synthase catalytic subunit: DP114_27115.
4. Molybdopterin => Adenylated molybdopterin. ATP + Molybdopterin <=> Diphosphate + Adenylated molybdopterin (R09726, EC 2.7.7.75). Catalysed by molybdopterin adenylyltransferase: DP114_07615.
5. Adenylated molybdopterin => Molybdoenzyme molybdenum cofactor. Reaction R09735.

Further reactions:
7,8-Dihydroneopterin => 6-(Hydroxymethyl)-7,8-dihydropterin. 7,8-Dihydroneopterin <=> Glycolaldehyde + 6-(Hydroxymethyl)-7,8-dihydropterin (R03504, EC 4.1.2.25). Catalysed by 7,8-dihydroneopterin aldolase/epimerase/oxygenase: folB (DP114_23505).
6-(Hydroxymethyl)-7,8-dihydropterin => 6-Hydroxymethyl-7,8-dihydropterin diphosphate. ATP + 6-(Hydroxymethyl)-7,8-dihydropterin <=> AMP + 6-Hydroxymethyl-7,8-dihydropterin diphosphate (R03503, EC 2.7.6.3). Catalysed by 2-amino-4-hydroxy-6-hydroxymethyldihydropteridine diphosphokinase: folK (DP114_02005).
GTP => 2,5-Diamino-6-(5-phospho-D-ribosylamino)pyrimidin-4(3H)-one. GTP + 4 H2O <=> Formate + 2,5-Diamino-6-(5-phospho-D-ribosylamino)pyrimidin-4(3H)-one + 2 Orthophosphate (R00425, EC 3.5.4.25). Catalysed by 3,4-dihydroxy 2-butanone 4-phosphate synthase / GTP cyclohydrolase II: DP114_31680.
7,8-Dihydroneopterin => 7,8-Dihydroxanthopterin. 7,8-Dihydroneopterin + Oxygen <=> 7,8-Dihydroxanthopterin + Formate + Glycolaldehyde (R11037, EC 1.13.11.81). Catalysed by 7,8-dihydroneopterin aldolase/epimerase/oxygenase: folB.
7,8-Dihydroneopterin <=> 7,8-Dihydromonapterin (R11073, EC 5.1.99.8). Catalysed by 7,8-dihydroneopterin aldolase/epimerase/oxygenase: folB.
Chorismate => 4-Amino-4-deoxychorismate. Chorismate + L-Glutamine <=> 4-Amino-4-deoxychorismate + L-Glutamate (R01716, EC 2.6.1.85). Catalysed by para-aminobenzoate synthetase: pabB (DP114_07120).

Modules complete in this genome:
PreQ1 biosynthesis, GTP => 7-Aminomethyl-7-deazaguanine (M00988)
